(S)-allantoin degradation in Aureimonas pseudogalii

Class: Nitrogen metabolism. Proteins placed by automatic annotation (unreviewed entries).

Sub-pathway: (S)-ureidoglycolate from allantoate (aminidohydrolase route)
Step 1 of 1: allantoicase (EC 3.5.3.4). Genes: alc (GGR04_001186, A0A7W6EEV1)
  allantoate + H2O = (S)-ureidoglycolate + urea [RHEA:11016]

Not placed at a step:
Member: ureidoglycolate lyase (EC 4.3.2.3). Genes: allA (GGR04_001187, A0A7W6H2U0)
  (S)-ureidoglycolate = urea + glyoxylate [RHEA:11304]
